Regulon: Sevir.4G037700 targets
Species: Setaria viridis
Database: PlantRegMap
Method: promoter scan with the factor's binding motif, no further support

Genes with the motif in their promoter (1089):
Sevir.9G508200, Sevir.3G043000, Sevir.2G200400, Sevir.5G035100, Sevir.5G083100, Sevir.3G236500, Sevir.9G403500, Sevir.9G041200, Sevir.3G163800, Sevir.3G281300, Sevir.4G076900, Sevir.3G100700, Sevir.9G221700, Sevir.3G328500, Sevir.6G083000, Sevir.6G137700, Sevir.5G134600, Sevir.3G317400, Sevir.6G084900, Sevir.8G003500, Sevir.9G323300, Sevir.9G323000, Sevir.5G132500, Sevir.9G495900, Sevir.2G316900,
Sevir.7G013000, Sevir.5G178200, Sevir.3G254200, Sevir.7G095000, Sevir.3G273800, Sevir.2G193100, Sevir.9G248900, Sevir.2G094800, Sevir.8G072400, Sevir.9G044800, Sevir.7G237300, Sevir.3G276400, Sevir.5G132100, Sevir.3G106100, Sevir.9G016900, Sevir.2G103100, Sevir.3G108900, Sevir.1G171700, Sevir.3G414600, Sevir.1G050000, Sevir.5G364500, Sevir.9G131200, Sevir.6G228900, Sevir.7G122100, Sevir.3G025100,
Sevir.5G066300, Sevir.2G041100, Sevir.9G075500, Sevir.6G030600, Sevir.3G021000, Sevir.9G351900, Sevir.8G221000, Sevir.6G133500, Sevir.9G287400, Sevir.5G193400, Sevir.6G132400, Sevir.8G029700, Sevir.2G455500, Sevir.9G061000, Sevir.2G291000, Sevir.6G189000, Sevir.6G077100, Sevir.3G020500, Sevir.2G144100, Sevir.2G265000, Sevir.7G194000, Sevir.2G303400, Sevir.7G036200, Sevir.9G300900, Sevir.4G245900,
Sevir.9G255900, Sevir.9G218100, Sevir.5G207000, Sevir.4G042300, Sevir.3G066500, Sevir.5G186300, Sevir.4G149900, Sevir.9G481300, Sevir.5G181200, Sevir.3G063800, Sevir.2G423800, Sevir.9G556400, Sevir.3G034500, Sevir.2G091300, Sevir.6G090100, Sevir.4G158600, Sevir.3G377200, Sevir.9G016400, Sevir.5G144800, Sevir.3G228200, Sevir.4G136500, Sevir.2G042200, Sevir.5G414800, Sevir.9G017100, Sevir.7G006100,
Sevir.4G061300, Sevir.3G094300, Sevir.6G133900, Sevir.9G367000, Sevir.6G180300, Sevir.4G097900, Sevir.2G049000, Sevir.2G311500, Sevir.4G094100, Sevir.6G061000, Sevir.3G088700, Sevir.5G044900, Sevir.5G279100, Sevir.1G285500, Sevir.3G028600, Sevir.8G238300, Sevir.8G031800, Sevir.7G310600, Sevir.9G461500, Sevir.7G300700, Sevir.7G325700, Sevir.9G353800, Sevir.8G051100, Sevir.7G114700, Sevir.9G428800,
Sevir.3G329100, Sevir.2G082600, Sevir.2G363700, Sevir.8G158700, Sevir.2G172000, Sevir.3G155000, Sevir.9G359000, Sevir.8G070600, Sevir.2G067200, Sevir.2G176500, Sevir.2G422700, Sevir.9G145100, Sevir.3G318000, Sevir.7G183000, Sevir.7G117100, Sevir.5G238500, Sevir.8G238200, Sevir.5G105500, Sevir.7G185300, Sevir.5G451800, Sevir.2G241100, Sevir.7G117000, Sevir.8G125200, Sevir.2G050700, Sevir.7G258000,
Sevir.2G120400, Sevir.1G309700, Sevir.4G034100, Sevir.8G005200, Sevir.5G191300, Sevir.8G248200, Sevir.1G287100, Sevir.7G245100, Sevir.5G172200, Sevir.9G112800, Sevir.9G072800, Sevir.7G252500, Sevir.6G218800, Sevir.4G132600, Sevir.5G416500, Sevir.2G286100, Sevir.4G269200, Sevir.8G211200, Sevir.5G334100, Sevir.3G093900, Sevir.7G044900, Sevir.5G235600, Sevir.9G181900, Sevir.6G150400, Sevir.5G477100,
Sevir.6G197700, Sevir.3G317500, Sevir.9G506900, Sevir.3G040800, Sevir.9G017700, Sevir.8G073400, Sevir.9G211300, Sevir.9G096000, Sevir.3G351300, Sevir.5G054900, Sevir.6G145800, Sevir.1G012100, Sevir.7G195500, Sevir.1G173500, Sevir.6G237100, Sevir.7G297800, Sevir.6G042700, Sevir.1G118700, Sevir.9G381100, Sevir.3G324900, Sevir.1G350900, Sevir.4G161900, Sevir.3G325000, Sevir.4G082300, Sevir.4G240200,
Sevir.3G316100, Sevir.3G118400, Sevir.1G303400, Sevir.3G014700, Sevir.8G108200, Sevir.9G316300, Sevir.4G158000, Sevir.5G214500, Sevir.4G056100, Sevir.5G173900, Sevir.9G043900, Sevir.9G120100, Sevir.8G121500, Sevir.8G136200, Sevir.8G032400, Sevir.9G535500, Sevir.4G201900, Sevir.5G035000, Sevir.2G411000, Sevir.4G084800, Sevir.2G053800, Sevir.8G209300, Sevir.1G335000, Sevir.1G346300, Sevir.2G057600,
Sevir.2G166100, Sevir.6G212500, Sevir.7G016600, Sevir.3G413100, Sevir.9G360600, Sevir.6G018100, Sevir.1G113300, Sevir.2G015400, Sevir.3G049300, Sevir.5G137500, Sevir.9G076000, Sevir.5G386800, Sevir.7G290300, Sevir.2G268600, Sevir.9G019900, Sevir.1G386600, Sevir.3G214600, Sevir.9G215100, Sevir.6G166100, Sevir.3G122500, Sevir.8G026400, Sevir.8G197200, Sevir.5G037800, Sevir.4G035800, Sevir.6G179600,
Sevir.3G146300, Sevir.2G097800, Sevir.1G074600, Sevir.5G264000, Sevir.2G341900, Sevir.8G003400, Sevir.8G183900, Sevir.8G148600, Sevir.9G467400, Sevir.8G048500, Sevir.3G028500, Sevir.2G310800, Sevir.2G409500, Sevir.4G068800, Sevir.3G159000, Sevir.1G130800, Sevir.8G001300, Sevir.3G314100, Sevir.9G275800, Sevir.2G296300, Sevir.9G457700, Sevir.4G134100, Sevir.3G390900, Sevir.1G232400, Sevir.3G378500,
Sevir.9G280400, Sevir.4G126000, Sevir.7G290700, Sevir.5G380600, Sevir.9G581500, Sevir.3G335000, Sevir.2G283100, Sevir.8G131500, Sevir.2G144000, Sevir.9G516200, Sevir.6G187300, Sevir.1G344900, Sevir.2G048500, Sevir.6G076700, Sevir.2G356900, Sevir.9G128400, Sevir.9G090600, Sevir.6G237800, Sevir.3G134900, Sevir.1G297200, Sevir.4G011400, Sevir.7G138200, Sevir.1G093200, Sevir.7G140500, Sevir.3G368100,
Sevir.2G416100, Sevir.9G174800, Sevir.8G126400, Sevir.1G280400, Sevir.9G276500, Sevir.2G061400, Sevir.5G051900, Sevir.2G042400, Sevir.6G221700, Sevir.4G034600, Sevir.9G154400, Sevir.9G450200, Sevir.4G025600, Sevir.7G331900, Sevir.2G222500, Sevir.2G394800, Sevir.9G025700, Sevir.5G105600, Sevir.9G515900, Sevir.9G183500, Sevir.3G099800, Sevir.5G110100, Sevir.7G116800, Sevir.3G129600, Sevir.3G127600,
Sevir.3G100100, Sevir.7G067100, Sevir.1G011700, Sevir.2G282300, Sevir.4G221100, Sevir.3G102200, Sevir.3G055200, Sevir.9G338400, Sevir.9G330100, Sevir.4G123300, Sevir.9G426400, Sevir.2G453600, Sevir.5G183400, Sevir.5G420300, Sevir.5G008800, Sevir.6G132800, Sevir.4G032000, Sevir.8G023600, Sevir.5G164900, Sevir.7G093600, Sevir.9G512200, Sevir.2G436900, Sevir.5G197400, Sevir.6G229000, Sevir.9G025600,
Sevir.6G109900, Sevir.9G065600, Sevir.9G576200, Sevir.2G419100, Sevir.2G165300, Sevir.3G050800, Sevir.1G101000, Sevir.7G140600, Sevir.9G323500, Sevir.3G217500, Sevir.8G094900, Sevir.4G093700, Sevir.2G233600, Sevir.2G092200, Sevir.3G059900, Sevir.5G150900, Sevir.7G026000, Sevir.4G011500, Sevir.1G352900, Sevir.5G091600, Sevir.4G033400, Sevir.2G161800, Sevir.5G469900, Sevir.5G463400, Sevir.4G154200,
Sevir.1G081300, Sevir.2G027000, Sevir.7G103200, Sevir.4G062800, Sevir.3G007700, Sevir.6G020800, Sevir.1G087900, Sevir.7G266100, Sevir.9G138400, Sevir.3G161400, Sevir.5G118400, Sevir.5G169600, Sevir.6G159500, Sevir.9G105400, Sevir.7G217900, Sevir.2G122600, Sevir.9G436200, Sevir.4G190800, Sevir.8G209700, Sevir.1G237600, Sevir.5G147400, Sevir.9G376400, Sevir.7G009900, Sevir.3G109700, Sevir.1G340100,
Sevir.4G053800, Sevir.6G242400, Sevir.1G000100, Sevir.2G080800, Sevir.7G327700, Sevir.8G042700, Sevir.3G106600, Sevir.7G062300, Sevir.4G130100, Sevir.7G003700, Sevir.5G362000, Sevir.9G011200, Sevir.9G232800, Sevir.9G490800, Sevir.7G247800, Sevir.1G233000, Sevir.9G505000, Sevir.5G195900, Sevir.8G038700, Sevir.3G272300, Sevir.1G233200, Sevir.2G098400, Sevir.2G421400, Sevir.5G019500, Sevir.2G093400,
Sevir.9G056300, Sevir.5G415800, Sevir.1G292400, Sevir.5G010200, Sevir.4G240800, Sevir.2G006200, Sevir.1G137000, Sevir.3G290700, Sevir.8G095000, Sevir.9G109900, Sevir.3G284800, Sevir.5G439300, Sevir.7G231700, Sevir.8G175000, Sevir.4G216600, Sevir.9G036800, Sevir.1G331100, Sevir.9G017600, Sevir.5G250400, Sevir.7G208900, Sevir.8G259400, Sevir.7G291100, Sevir.5G246900, Sevir.2G430500, Sevir.3G142200,
Sevir.3G019100, Sevir.9G276700, Sevir.2G363400, Sevir.7G134200, Sevir.3G391600, Sevir.3G338500, Sevir.2G320600, Sevir.6G076100, Sevir.6G177900, Sevir.7G252700, Sevir.2G345000, Sevir.4G246000, Sevir.5G004000, Sevir.1G268600, Sevir.2G352400, Sevir.2G387600, Sevir.6G073900, Sevir.J012700, Sevir.5G319400, Sevir.5G094600, Sevir.8G073300, Sevir.5G225000, Sevir.6G149000, Sevir.5G030700, Sevir.3G414300,
Sevir.2G052500, Sevir.9G174700, Sevir.9G398300, Sevir.8G074000, Sevir.7G164100, Sevir.4G162600, Sevir.3G143800, Sevir.8G134000, Sevir.8G072200, Sevir.1G283500, Sevir.7G290600, Sevir.5G297700, Sevir.7G213300, Sevir.5G181000, Sevir.9G552900, Sevir.9G316700, Sevir.5G328600, Sevir.9G422200, Sevir.4G178500, Sevir.4G047000, Sevir.3G032000, Sevir.1G227300, Sevir.5G288300, Sevir.2G422400, Sevir.4G289700,
Sevir.9G117600, Sevir.2G294000, Sevir.3G377500, Sevir.8G144200, Sevir.7G283700, Sevir.8G179400, Sevir.8G154100, Sevir.2G290000, Sevir.9G041700, Sevir.4G019900, Sevir.4G226200, Sevir.5G335100, Sevir.3G127400, Sevir.1G064900, Sevir.9G327800, Sevir.2G155000, Sevir.7G045900, Sevir.9G472800, Sevir.1G337900, Sevir.1G313800, Sevir.5G332200, Sevir.3G423300, Sevir.5G357400, Sevir.2G410900, Sevir.5G082500,
Sevir.7G161000, Sevir.2G421800, Sevir.5G044600, Sevir.9G433100, Sevir.4G086400, Sevir.4G199200, Sevir.9G070200, Sevir.3G173500, Sevir.1G072900, Sevir.3G267700, Sevir.5G066200, Sevir.9G470100, Sevir.5G174100, Sevir.9G307000, Sevir.5G447100, Sevir.7G019700, Sevir.7G308300, Sevir.3G406200, Sevir.3G192700, Sevir.5G368500, Sevir.1G053000, Sevir.4G195200, Sevir.5G267000, Sevir.1G160000, Sevir.7G053300,
Sevir.2G161600, Sevir.2G354000, Sevir.7G088400, Sevir.9G523600, Sevir.1G034600, Sevir.6G042500, Sevir.7G109100, Sevir.5G464100, Sevir.2G257000, Sevir.2G223900, Sevir.4G130500, Sevir.3G149000, Sevir.8G246700, Sevir.1G370400, Sevir.2G100800, Sevir.1G057600, Sevir.5G431700, Sevir.9G449200, Sevir.9G011600, Sevir.1G334900, Sevir.5G022200, Sevir.7G248900, Sevir.1G188700, Sevir.4G262400, Sevir.8G172200,
Sevir.3G330900, Sevir.5G161900, Sevir.1G024700, Sevir.2G447000, Sevir.8G147800, Sevir.5G384000, Sevir.4G228700, Sevir.5G280700, Sevir.9G388000, Sevir.1G039600, Sevir.3G219900, Sevir.8G243700, Sevir.1G188800, Sevir.9G453700, Sevir.6G185100, Sevir.5G130800, Sevir.1G181300, Sevir.1G205600, Sevir.6G176100, Sevir.3G221500, Sevir.3G350000, Sevir.1G216300, Sevir.2G253300, Sevir.2G357300, Sevir.2G042000,
Sevir.6G003300, Sevir.6G062500, Sevir.J002100, Sevir.2G187600, Sevir.2G373100, Sevir.2G425800, Sevir.9G427900, Sevir.1G210800, Sevir.7G312100, Sevir.9G455300, Sevir.4G126300, Sevir.1G157600, Sevir.4G132200, Sevir.2G407600, Sevir.2G261800, Sevir.9G479600, Sevir.4G208400, Sevir.9G466500, Sevir.4G173600, Sevir.8G137200, Sevir.4G008700, Sevir.7G169700, Sevir.9G011100, Sevir.3G043700, Sevir.5G159800,
Sevir.2G211500, Sevir.4G095200, Sevir.1G154500, Sevir.4G205100, Sevir.2G324400, Sevir.6G226700, Sevir.9G404600, Sevir.2G177000, Sevir.9G528800, Sevir.1G241500, Sevir.3G166800, Sevir.1G053400, Sevir.1G005200, Sevir.9G017200, Sevir.3G014900, Sevir.2G275500, Sevir.2G169000, Sevir.6G196400, Sevir.2G224400, Sevir.2G034100, Sevir.9G288700, Sevir.6G113100, Sevir.4G050300, Sevir.8G116000, Sevir.7G142200,
Sevir.6G167200, Sevir.5G248100, Sevir.9G033100, Sevir.5G366800, Sevir.9G411000, Sevir.9G188400, Sevir.6G098900, Sevir.6G152800, Sevir.5G203200, Sevir.4G297400, Sevir.9G273700, Sevir.9G077800, Sevir.5G106700, Sevir.9G229900, Sevir.2G209200, Sevir.5G158800, Sevir.3G175900, Sevir.9G262600, Sevir.4G127000, Sevir.2G039100, Sevir.9G317300, Sevir.9G140800, Sevir.1G004800, Sevir.1G362200, Sevir.8G218400,
Sevir.6G246500, Sevir.9G315900, Sevir.6G132900, Sevir.7G312500, Sevir.6G075100, Sevir.9G236400, Sevir.1G375300, Sevir.2G040500, Sevir.7G102100, Sevir.2G038400, Sevir.4G098700, Sevir.4G047800, Sevir.3G132600, Sevir.2G437300, Sevir.8G257000, Sevir.1G100000, Sevir.6G066800, Sevir.8G189400, Sevir.5G145100, Sevir.1G050300, Sevir.7G074800, Sevir.4G076700, Sevir.3G139300, Sevir.2G216600, Sevir.7G187500,
Sevir.9G042200, Sevir.9G131400, Sevir.2G143700, Sevir.9G457300, Sevir.5G090400, Sevir.8G253500, Sevir.1G292700, Sevir.4G180700, Sevir.9G233200, Sevir.8G263200, Sevir.7G303300, Sevir.4G033600, Sevir.2G038900, Sevir.5G317400, Sevir.9G472300, Sevir.2G394700, Sevir.2G067100, Sevir.1G253600, Sevir.2G133700, Sevir.3G148800, Sevir.7G140900, Sevir.2G367500, Sevir.9G490900, Sevir.9G488600, Sevir.9G245800,
Sevir.9G553000, Sevir.3G133700, Sevir.9G171400, Sevir.2G053400, Sevir.8G243600, Sevir.9G028500, Sevir.8G145000, Sevir.3G065700, Sevir.8G113500, Sevir.9G363300, Sevir.7G068600, Sevir.3G060200, Sevir.J001300, Sevir.9G418000, Sevir.8G045300, Sevir.5G440900, Sevir.1G179100, Sevir.1G300000, Sevir.7G214900, Sevir.4G007200, Sevir.1G368200, Sevir.7G076400, Sevir.2G354600, Sevir.8G145100, Sevir.1G212600,
Sevir.1G220800, Sevir.1G188300, Sevir.9G569300, Sevir.9G468200, Sevir.4G161200, Sevir.7G051400, Sevir.4G056700, Sevir.7G098300, Sevir.2G375600, Sevir.9G450600, Sevir.9G100300, Sevir.6G181700, Sevir.4G146100, Sevir.3G114100, Sevir.7G223500, Sevir.1G142500, Sevir.1G155100, Sevir.6G008600, Sevir.6G081600, Sevir.5G281900, Sevir.4G193200, Sevir.6G243100, Sevir.4G025000, Sevir.9G232600, Sevir.4G110000,
Sevir.1G367900, Sevir.9G115400, Sevir.2G046400, Sevir.3G147500, Sevir.2G064300, Sevir.2G046600, Sevir.8G100400, Sevir.7G242000, Sevir.1G268100, Sevir.7G321200, Sevir.9G113100, Sevir.1G049700, Sevir.1G007600, Sevir.6G086600, Sevir.9G102800, Sevir.3G116700, Sevir.8G105300, Sevir.9G107100, Sevir.3G102100, Sevir.4G034200, Sevir.4G193500, Sevir.3G093400, Sevir.9G549100, Sevir.4G062300, Sevir.8G237700,
Sevir.4G040200, Sevir.1G182400, Sevir.4G245600, Sevir.9G569400, Sevir.8G236000, Sevir.2G300700, Sevir.9G080400, Sevir.9G074100, Sevir.4G199100, Sevir.3G356500, Sevir.6G076500, Sevir.3G210100, Sevir.9G287100, Sevir.8G092700, Sevir.3G293200, Sevir.2G290600, Sevir.6G259300, Sevir.1G258700, Sevir.7G170000, Sevir.2G191600, Sevir.1G013400, Sevir.8G126000, Sevir.5G324100, Sevir.7G135500, Sevir.7G042800,
Sevir.8G051200, Sevir.9G075800, Sevir.8G204700, Sevir.5G355800, Sevir.4G232300, Sevir.2G257800, Sevir.3G372900, Sevir.5G241600, Sevir.5G250800, Sevir.6G234100, Sevir.9G583200, Sevir.8G229600, Sevir.9G244800, Sevir.9G086000, Sevir.3G170000, Sevir.8G054400, Sevir.2G341800, Sevir.9G180300, Sevir.2G206600, Sevir.4G283100, Sevir.9G173600, Sevir.4G253800, Sevir.3G293400, Sevir.9G363200, Sevir.J003900,
Sevir.6G155300, Sevir.6G222900, Sevir.1G114200, Sevir.5G419300, Sevir.1G071300, Sevir.5G198900, Sevir.2G137000, Sevir.9G524300, Sevir.9G017500, Sevir.1G262400, Sevir.9G571700, Sevir.4G193400, Sevir.4G005800, Sevir.1G270200, Sevir.5G060500, Sevir.9G441800, Sevir.7G168500, Sevir.3G113000, Sevir.7G076900, Sevir.4G271200, Sevir.6G061100, Sevir.9G159500, Sevir.5G047800, Sevir.4G015100, Sevir.3G184900,
Sevir.6G211300, Sevir.8G030400, Sevir.5G435700, Sevir.2G144300, Sevir.1G387100, Sevir.3G163000, Sevir.6G165800, Sevir.7G233800, Sevir.5G216600, Sevir.2G320800, Sevir.2G067700, Sevir.2G253500, Sevir.5G186700, Sevir.9G320300, Sevir.7G277400, Sevir.5G462900, Sevir.2G020700, Sevir.8G144000, Sevir.8G120100, Sevir.2G007200, Sevir.9G225500, Sevir.2G316100, Sevir.9G370600, Sevir.3G253400, Sevir.4G043400,
Sevir.9G348100, Sevir.4G056600, Sevir.4G219500, Sevir.3G375400, Sevir.4G095900, Sevir.6G143000, Sevir.2G116900, Sevir.1G209300, Sevir.3G072400, Sevir.7G035400, Sevir.1G113900, Sevir.5G350800, Sevir.7G208800, Sevir.7G185100, Sevir.7G006700, Sevir.5G071800, Sevir.2G261100, Sevir.6G138200, Sevir.9G203500, Sevir.2G438800, Sevir.9G149300, Sevir.8G237200, Sevir.6G130900, Sevir.8G054900, Sevir.9G314600,
Sevir.3G150600, Sevir.3G358500, Sevir.5G311400, Sevir.9G210800, Sevir.8G227000, Sevir.4G138800, Sevir.5G157400, Sevir.8G110700, Sevir.6G150600, Sevir.2G056700, Sevir.9G153100, Sevir.2G440600, Sevir.2G028000, Sevir.4G143700, Sevir.1G073000, Sevir.8G165500, Sevir.2G198700, Sevir.1G079900, Sevir.2G161500, Sevir.9G069900, Sevir.5G454900, Sevir.1G368100, Sevir.5G124200, Sevir.6G177800, Sevir.3G132900,
Sevir.5G406800, Sevir.5G266500, Sevir.5G091500, Sevir.9G417600, Sevir.7G306800, Sevir.2G292600, Sevir.9G017900, Sevir.7G211600, Sevir.1G313700, Sevir.9G191500, Sevir.4G029800, Sevir.9G478900, Sevir.3G270400, Sevir.4G087100, Sevir.1G159100, Sevir.1G165100, Sevir.9G238400, Sevir.3G415600, Sevir.3G144800, Sevir.2G417200, Sevir.5G468000, Sevir.1G089400, Sevir.9G240900, Sevir.9G462600, Sevir.2G233500,
Sevir.9G403400, Sevir.9G562600, Sevir.9G245400, Sevir.5G363300, Sevir.4G152500, Sevir.2G172100, Sevir.2G425900, Sevir.3G182200, Sevir.1G145000, Sevir.4G023300, Sevir.1G245700, Sevir.5G350400, Sevir.5G274000, Sevir.3G138100, Sevir.3G422500, Sevir.7G332800, Sevir.3G083400, Sevir.9G103200, Sevir.9G278900, Sevir.7G026700, Sevir.6G244500, Sevir.2G250400, Sevir.6G157000, Sevir.5G282800, Sevir.7G142000,
Sevir.8G028400, Sevir.8G150500, Sevir.3G121700, Sevir.8G109000, Sevir.8G246600, Sevir.3G193100, Sevir.6G139500, Sevir.7G052400, Sevir.5G330800, Sevir.3G088200, Sevir.4G047900, Sevir.4G153300, Sevir.2G146700, Sevir.2G405500, Sevir.1G223600, Sevir.9G497700, Sevir.2G329600, Sevir.3G415900, Sevir.9G063200, Sevir.1G286300, Sevir.9G347400, Sevir.9G238000, Sevir.5G370000, Sevir.2G314300, Sevir.9G189600,
Sevir.9G157500, Sevir.1G215100, Sevir.8G122100, Sevir.4G108000, Sevir.9G443000, Sevir.7G230700, Sevir.4G095300, Sevir.3G134500, Sevir.6G176000, Sevir.3G127800, Sevir.6G152300, Sevir.9G025200, Sevir.7G305400, Sevir.2G224700, Sevir.9G155700, Sevir.4G151500, Sevir.9G100200, Sevir.1G279500, Sevir.9G168300, Sevir.5G208500, Sevir.6G036600, Sevir.5G238800, Sevir.3G216000, Sevir.3G170400, Sevir.5G268500,
Sevir.1G328200, Sevir.9G447800, Sevir.6G177500, Sevir.9G301400, Sevir.2G029500, Sevir.3G088300, Sevir.9G240200, Sevir.4G162000, Sevir.3G317700, Sevir.7G065300, Sevir.1G241900, Sevir.7G339000, Sevir.3G128900, Sevir.5G284100, Sevir.5G024800, Sevir.7G017900, Sevir.5G206800, Sevir.1G068100, Sevir.9G407700, Sevir.3G189500, Sevir.2G025100, Sevir.2G226200, Sevir.1G236200, Sevir.9G130400, Sevir.4G096900,
Sevir.1G191400, Sevir.5G010100, Sevir.8G097800, Sevir.4G050900, Sevir.5G174900, Sevir.9G069800, Sevir.9G070900, Sevir.3G156100, Sevir.3G099900, Sevir.6G019100, Sevir.1G344600, Sevir.9G220000, Sevir.5G306200, Sevir.9G398200
